Organism: Nocardia otitidiscaviarum. Proteins placed by automatic annotation (unreviewed entries).

Member. Genes: pgsA1 (NCTC1934_04342, A0A378YVJ6)
  1,2-di-(9Z-octadecenoyl)-sn-glycero-3-cytidine-5'-diphosphate + 1D-myo-inositol 3-phosphate = 1,2-di-(9Z-octadecenoyl)-sn-glycero-3-phospho-(1D-myo-inositol-3-phosphate) + CMP + H(+) [RHEA:61216]
  a CDP-1,2-diacyl-sn-glycerol + 1D-myo-inositol 3-phosphate = a 1,2-diacyl-sn-glycero-3-phospho-(1D-myo-inositol-3-phosphate) + CMP + H(+) [RHEA:60504]

Pathway: phosphatidylinositol phosphate biosynthesis (phospholipid metabolism) in Nocardia otitidiscaviarum.
